Isoprenoid biosynthesis in Gynuella sunshinyii YC6258

Genome GCF_000940805.1 (Gammaproteobacteria); 12 of 18 orthologous groups present.

- GlpA, Glycerol-3-phosphate dehydrogenase (COG0578; EC 1.1.5.3): YC6258_RS13500 (WP_044617444.1, 508 aa)
- GpsA, Glycerol-3-phosphate dehydrogenase (COG0240; EC 1.1.1.94): YC6258_RS13970 (WP_082070721.1, 339 aa)
- PksG, 3-hydroxy-3-methylglutaryl CoA synthase (COG3425; EC 2.3.3.10): YC6258_RS13650 (WP_044617470.1, 420 aa)
- HMG1, Hydroxymethylglutaryl-CoA reductase (COG1257; EC 1.1.1.34): YC6258_RS22900 (WP_052830513.1, 422 aa)
- LldD, Isopentenyl-diphosphate delta-isomerase (COG1304; EC 5.3.3.2): YC6258_RS21525 (WP_044618740.1, 354 aa)
- Dxr, 1-deoxy-D-xylulose 5-phosphate reductoisomerase (COG0743; EC 1.1.1.267): YC6258_RS11780 (WP_044617168.1, 395 aa)
- IspA, Geranylgeranyl pyrophosphate synthase (COG0142; EC 2.5.1.10): YC6258_RS19720 (WP_044620232.1, 322 aa), YC6258_RS21500 (WP_044618735.1, 299 aa)
- IspD, 2-C-methyl-D-erythritol 4-phosphate cytidylyltransferase (COG1211; EC 2.7.7.60): YC6258_RS19960 (WP_044618482.1, 233 aa)
- IspE, 4-diphosphocytidyl-2-C-methyl-D-erythritol 2-phosphate synthase (COG1947; EC 2.7.1.148): YC6258_RS19595 (WP_044618419.1, 280 aa)
- IspF, 2-C-methyl-D-erythritol 2,4-cyclodiphosphate synthase (COG0245; EC 4.6.1.12): YC6258_RS19955 (WP_044618481.1, 164 aa)
- IspG, 4-hydroxy-3-methylbut-2-enyl diphosphate synthase IspG/GcpE (COG0821; EC 1.17.7.1;EC 1.17.7.3): YC6258_RS10845 (WP_044617009.1, 372 aa)
- IspH, 4-Hydroxy-3-methylbut-2-enyl diphosphate reductase IspH (COG0761; EC 1.17.7.4): YC6258_RS24265 (WP_044619171.1, 315 aa)
Not found in this genome: DAK1 (COG2376), GldA (COG0371), ERG12 (COG1577), ERG8 (COG3890), MVD1 (COG3407), Idi (COG1443)
